Organism: Nitrospira defluvii, genome GCA_000196815.1 (Other_Bacteria); 12 of 21 orthologous groups of one pathway present.

- SUI1, Translation initiation factor 1 (eIF-1/SUI1) (COG0023): NIDE3628 (CBK43307.1, 130 aa)
- TufA, Translation elongation factor EF-Tu, a GTPase (COG0050): NIDE1294 (CBK41046.1, 401 aa), NIDE1309 (CBK41059.1, 401 aa)
- Pth, Peptidyl-tRNA hydrolase (COG0193; EC 3.1.1.29): NIDE0783 (CBK40550.1, 196 aa)
- PrfA, Protein chain release factor RF1 (COG0216): NIDE0977 (CBK40739.1, 386 aa)
- Efp, Translation elongation factor P (EF-P)/translation initiation factor 5A (eIF-5A) (COG0231): NIDE2467 (CBK42177.1, 186 aa)
- Tsf, Translation elongation factor EF-Ts (COG0264): NIDE2758 (CBK42464.1, 198 aa)
- InfC, Translation initiation factor IF-3 (COG0290): NIDE0402 (CBK40179.1, 168 aa)
- InfA, Translation initiation factor IF-1 (COG0361): NIDE1334 (CBK41084.1, 72 aa)
- FusA, Translation elongation factor EF-G, a GTPase (COG0480): NIDE1308 (CBK41058.1, 693 aa), NIDE2562 (CBK42271.1, 701 aa)
- InfB, Translation initiation factor IF-2, a GTPase (COG0532): NIDE4133 (CBK43801.1, 865 aa)
- PrfB, Protein chain release factor PrfB (COG1186): NIDE1494 (CBK41235.1, 138 aa), NIDE2054 (CBK41774.1, 377 aa)
- PrfC, Peptide chain release factor RF-3 (COG4108): NIDE3635 (CBK43314.1, 542 aa)
Not found in this genome: SUI2 (COG1093), GCD2 (COG1184), eRF1 (COG1503), GCD7 (COG1601), TIF6 (COG1976), EFB1 (COG2092), SelB (COG3276), TEF1 (COG5256), GCD11 (COG5257)

Pathway or system: Translation factors.
